Type VII secretion system in Sporosarcina psychrophila DSM 6497

Genome GCF_001590685.1 (Bacilli); 2 of 11 orthologous groups present.

- EccE, Type VII secretion system protein EccE (COG6050): AZE41_RS03750 (WP_067205845.1, 126 aa)
- EssA, Type VII secretion system protein EssA/YueC (COG6051): AZE41_RS18490 (WP_067212633.1, 178 aa)
Not found in this genome: EccA (COG1223), EccB (COG6049), EccC (COG6062), EspE (COG6052), EspF (COG6053), EspG (COG6054), EspH (COG6055), EspJ (COG6056), EspK (COG6057)
